DNA replication - Komagataeibacter rhaeticus
KEGG pathway kre03030
Organism: Komagataeibacter rhaeticus (Prokaryotes > Bacteria > Alphaproteobacteria > Komagataeibacter)
Genes are placed on KEGG's reference pathway by orthology. The organism may not use every step.
Class: Genetic Information Processing > Replication and repair

Genes
dnaQ (GWK63_05205): DNA polymerase III subunit epsilon [K02342; EC 2.7.7.7]
GWK63_12600: 3'-5' exonuclease [K02342; EC 2.7.7.7]
dnaE (GWK63_10170): DNA polymerase III subunit alpha [K02337; EC 2.7.7.7]
GWK63_11455: DNA polymerase III subunit gamma/tau [K02343; EC 2.7.7.7]
GWK63_09220: DNA polymerase III subunit delta' [K02341; EC 2.7.7.7]
GWK63_02530: DNA polymerase III subunit delta [K02340; EC 2.7.7.7]
GWK63_10805: DNA polymerase III subunit chi [K02339; EC 2.7.7.7]
GWK63_05105: DNA polymerase III subunit beta [K02338; EC 2.7.7.7]
GWK63_08655: replicative DNA helicase [K02314; EC 5.6.2.3]
GWK63_10895: DNA primase [K02316; EC 2.7.7.101]
ssb (GWK63_02850): single-stranded DNA-binding protein [K03111]
ssb (GWK63_15000): single-stranded DNA-binding protein [K03111]
rnhA (GWK63_10555): ribonuclease HI [K03469; EC 3.1.26.4]
GWK63_11020: ribonuclease HII [K03470; EC 3.1.26.4]
polA (GWK63_14030): DNA polymerase I [K02335; EC 2.7.7.7]
ligA (GWK63_10000): NAD-dependent DNA ligase LigA [K01972; EC 6.5.1.2]
